One subsystem of AGORA2 Pseudomonas aeruginosa MPAO1 P2, a genome-scale metabolic model of Pseudomonas aeruginosa MPAO1 P2, version 2.01: 27 reactions and 28 genes.
Reactions are grouped by the subsystem they have in other AGORA2 strains.

- S-Adenosyl-L-methionine + zymosterol <=> S-Adenosyl-L-homocysteine + Fecosterol + H+ in the cytoplasm. S-Adenosyl-L-methionine:zymosterol C-methyltransferase, encoded by O1Q_RS41305 or WP_003110588.1.
- S-Adenosyl-L-methionine + Cycloartenol <=> 24-Methylenecycloartanol + S-Adenosyl-L-homocysteine + H+ in the cytoplasm. S-Adenosyl-L-methionine: Cycloartenol Methyltransferase, encoded by WP_003110588.1 or O1Q_RS41305.
- Protein N6,N6-dimethyl-L-lysine + S-Adenosyl-L-methionine <=> Protein N6,N6,N6-trimethyl-L-lysine + S-Adenosyl-L-homocysteine in the cytoplasm. S-Adenosyl-L-methionine:cytochrome-c-L-lysine N6-methyltransferase, encoded by O1Q_RS44055.
- S-Adenosyl-L-methionine + Calmodulin L-lysine <=> S-Adenosyl-L-homocysteine + Calmodulin N6-methyl-L-lysine + H+ in the cytoplasm. S-Adenosyl-L-methionine:calmodulin-L-lysine N6-methyltransferase, encoded by O1Q_RS44055.
- 16-Methoxy-2,3-dihydro-3-hydroxytabersonine + S-Adenosyl-L-methionine <=> S-Adenosyl-L-homocysteine + Deacetoxyvindoline + H+ in the cytoplasm. S-adenosyl-L-methionine:16-methoxy-2,3-dihydro-3-hydroxytabersonine N-methyltransferase, encoded by WP_003113913.1 or O1Q_RS48010 or WP_003087450.1 or O1Q_RS49935.
- S-Adenosyl-L-methionine + Apigenin <=> Acacetin + S-Adenosyl-L-homocysteine + H+ in the cytoplasm. S-Adenosyl-L-methionine:5,7,4-trihydroxyflavone 4-O-methyltransferase, encoded by O1Q_RS43630.
- 2,7-Dihydroxy-4-methoxyisoflavanone <=> Formononetin + H2O in the cytoplasm. 2,7-dihydroxy-4-methoxyisoflavanone hydro-lyase, encoded by WP_003103182.1.
- Deoxylimonate + H2O <=> Deoxylimononic acid D-ring-lactone + H+ in the cytoplasm. Deoxylimonate A-ring-lactonohydrolase, encoded by O1Q_RS45025 or O1Q_RS41480.
- Caffeoyl-CoA + Pelargonidin 3,5-di-beta-D-glucoside <=> CoA + H+ + Pelargonidin 3-glucoside 5-caffeoylglucoside in the cytoplasm. hydroxycinnamoyl-CoA:anthocyanidin 3,5-diglucoside 5-O-glucoside-6-O-hydroxycinnamoyltransferase, encoded by O1Q_RS43660.
- Caffeoyl-CoA + Delphinidin 3,5-diglucoside <=> CoA + Delphinidin 3-glucoside 5-caffoyl-glucoside + H+ in the cytoplasm. hydroxycinnamoyl-CoA:anthocyanidin 3,5-diglucoside 5-O-glucoside-6-O-hydroxycinnamoyltransferase, encoded by O1Q_RS43660.
- 4-coumaroyl-CoA(4-) + Pelargonidin 3,5-di-beta-D-glucoside <=> Pelargonidin 3-O-beta-D-glucoside 5-O-(6-coumaroyl-beta-D-glucoside) + CoA in the cytoplasm. hydroxycinnamoyl-CoA:anthocyanidin 3,5-diglucoside 5-O-glucoside-6-O-hydroxycinnamoyltransferase, encoded by O1Q_RS43660.
- 4-coumaroyl-CoA(4-) + Delphinidin 3,5-diglucoside <=> Delphinidin 3-O-beta-D-glucoside 5-O-(6-coumaroyl-beta-D-glucoside) + CoA in the cytoplasm. hydroxycinnamoyl-CoA:anthocyanidin 3,5-diglucoside 5-O-glucoside-6-O-hydroxycinnamoyltransferase, encoded by O1Q_RS43660.
- Caffeoyl-CoA + Cyanin <=> Cyanidin 3-glucoside 5-caffeoylglucoside + CoA + H+ in the cytoplasm. hydroxycinnamoyl-CoA:anthocyanidin 3,5-diglucoside 5-O-glucoside-6-O-hydroxycinnamoyltransferase, encoded by O1Q_RS43660.
- 4-coumaroyl-CoA(4-) + Cyanin <=> Cyanidin 3-O-beta-D-glucoside 5-O-(6-coumaroyl-beta-D-glucoside) + CoA in the cytoplasm. hydroxycinnamoyl-CoA:anthocyanidin 3,5-diglucoside 5-O-glucoside-6-O-hydroxycinnamoyltransferase, encoded by O1Q_RS43660.
- 2-Hydroxy-2,3-dihydrogenistein <=> Genistein + H2O in the cytoplasm. 2-hydroxy-2,3-dihydrogenistein hydro-lyase (genistein-forming), encoded by WP_003103182.1.
- Kievitone hydrate <=> H2O + Kievitone in the cytoplasm. Kievitone-hydrate hydro-lyase, encoded by O1Q_RS42300 or O1Q_RS47825.
- H+ + (+)-Limonene + NADPH + O2 => H2O + NADP+ + (4S,6R)-trans-Carveol in the cytoplasm. (R)-limonene,NADPH: oxygen oxidoreductase (6-hydroxylating), encoded by WP_003114024.1.
- Cinnamoyl-CoA + 2 H+ + 3 Malonyl-CoA <=> 4 CO2 + 4 CoA + Pinosylvin in the cytoplasm. Malonyl-CoA:cinnamoyl-CoA malonyltransferase (cyclizing), encoded by O1Q_RS36285.
- anthranilate + Malonyl-CoA <=> CoA + N-Malonylanthranilate in the cytoplasm. Malonyl-CoA:anthranilate N-malonyltransferase, encoded by O1Q_RS33195 or WP_003113860.1.
- 4-Methylcatechol + O2 <=> 3-Methyl-cis,cis-muconate + 2 H+ in the cytoplasm. 4-Methylcatechol:oxygen 1,2-oxidoreductase(decyclizing), encoded by WP_003113307.1 or O1Q_RS55355.
- NAD+ + (R)-Mandelate <=> Benzoylformate + H+ + NADH in the cytoplasm. (R)-mandelate:NAD+ 2-oxidoreductase, encoded by O1Q_RS51680 or WP_003111187.1 or O1Q_RS44985.
- Feruloyl-CoA + Quinate <=> CoA + H+ + O-Feruloylquinate in the cytoplasm. Feruloyl-CoA:quinate O-(hydroxycinnamoyl)transferase, encoded by O1Q_RS30835.
- H2O + NAD+ + (R)-(+)-Citronellal <=> Citronellate + 2 H+ + NADH in the cytoplasm. (R)-(+)-Citronellal:NAD+ Oxidoreductase, encoded by O1Q_RS44985 or O1Q_RS51680 or WP_003111187.1.
- H2O + NAD+ + (S)-3,7-Dimethyloct-6-enal <=> Citronellate + 2 H+ + NADH in the cytoplasm. (S)-(-)-Citronellal:NAD+ Oxidoreductase, encoded by O1Q_RS51680 or WP_003111187.1 or O1Q_RS44985.
- 2,7,4-Trihydroxyisoflavanone <=> Daidzein + H2O in the cytoplasm. 2,7,4-trihydroxyisoflavanone hydro-lyase (daidzein-forming), encoded by WP_003103182.1.
- NADP+ + Thiomorpholine 3-carboxylate <=> 3,4-Dehydrothiomorpholine-3-carboxylate + H+ + NADPH in the cytoplasm. thiomorpholine-3-carboxylate:NADP+ 5,6-oxidoreductase, encoded by WP_003082483.1 or O1Q_RS51210 or WP_003089470.1 or O1Q_RS39265.
- NAD+ + Thiomorpholine 3-carboxylate <=> 3,4-Dehydrothiomorpholine-3-carboxylate + H+ + NADH in the cytoplasm. thiomorpholine-3-carboxylate:NAD+ 5,6-oxidoreductase, encoded by O1Q_RS39265 or WP_003089470.1 or O1Q_RS51210 or WP_003082483.1.

Subsystem: Flavonoid, isoflavonoid, and polyphenol metabolism